Organism: Cognatishimia maritima. Proteins placed by automatic annotation (unreviewed entries).

Sub-pathway: CO(2) and NH(3) from urea (urease route)
Step 1 of 1: urease (EC 3.5.1.5). Genes: ureA (SAMN04488044_0840, A0A1M5K0X3), ureB (SAMN04488044_0842, A0A1M5K133), ureC (SAMN04488044_0843, A0A1M5K173)
  urea + 2 H2O + H(+) = hydrogencarbonate + 2 NH4(+) [RHEA:20557]

Pathway: urea degradation (nitrogen metabolism) in Cognatishimia maritima.
